Organism: Actinobaculum suis. Proteins placed by automatic annotation (unreviewed entries).

Member: ribonucleoside-diphosphate reductase (EC 1.17.4.1). Genes: SAMN05421878_10238 (A0A1G7A212), SAMN05421878_10241 (A0A1G7A2E0)
  a 2'-deoxyribonucleoside 5'-diphosphate + [thioredoxin]-disulfide + H2O = a ribonucleoside 5'-diphosphate + [thioredoxin]-dithiol [RHEA:23252]

Pathway: DNA replication (genetic information processing) in Actinobaculum suis.
